Glycine, serine and threonine metabolism in Bacteroides stercorirosoris (metagenomic species pangenome msp_1737)
Subsystem of Gut microbiome atlas model msp_1737, a genome-scale metabolic model of Bacteroides stercorirosoris (metagenomic species pangenome msp_1737). It holds 28 reactions.
The model file names no subsystems; reactions are grouped by the subsystem or pathway that their identifiers have in BiGG, VMH, KEGG or MetaCyc, so a group may be only a fragment of its pathway.

reaction | equation | compartment | EC | gene rule | PMID
rxn00166: D-serine ammonia-lyase | D-Serine -> NH3 + Pyruvate | cytosol | 4.3.1.18 | - | -
rxn00422: L-Serine:pyruvate aminotransferase | Pyruvate + L-Serine <-> L-Alanine + Hydroxypyruvate | cytosol | 2.6.1.51 | - | -
rxn00424: L-Serine:glyoxylate aminotransferase | Glyoxalate + L-Serine <-> Glycine + Hydroxypyruvate | cytosol | 2.6.1.45 | - | -
rxn00541: L-Threonine acetaldehyde-lyase | Glycine + Acetaldehyde -> L-Threonine | cytosol | 4.1.2.5 | - | -
rxn00737: L-threonine ammonia-lyase | L-Threonine -> NH3 + 2-Oxobutyrate | cytosol | 4.3.1.19 | - | -
rxn00742: L-Cystathionine Lysteine-lyase (deaminating) | H2O + Cystathionine <-> NH3 + L-Cysteine + 2-Oxobutyrate | cytosol | 4.4.1.1 | - | -
rxn00692: 5,10-Methylenetetrahydrofolate:glycine hydroxymethyltransferase | H2O + Glycine + 5-10-Methylenetetrahydrofolate <-> L-Serine + Tetrahydrofolate | cytosol | 2.1.2.1 | - | -
rxn00165: L-serine ammonia-lyase | L-Serine -> NH3 + Pyruvate | cytosol | 4.2.1.13, 4.3.1.15, 4.3.1.17, 4.3.1.19 | - | -
rxn01964: L-Serine hydro-lyase (adding indoleglycerol-phosphate) | L-Serine + Indoleglycerol phosphate -> H2O + L-Tryptophan + Glyceraldehyde3-phosphate | cytosol | 4.2.1.20 | - | -
rxn06044: CDPdiacylglycerol:L-serine 3-O-phosphatidyltransferase | L-Serine + CDP-diacylglycerol -> CMP + H+ + ps_BS | cytosol | 2.7.8.8 | - | -
rxn06600: S-aminomethyldihydrolipoylprotein:(6S)-tetrahydrofolate | Tetrahydrofolate + S-Aminomethyldihydrolipoylprotein <-> NH3 + 5-10-Methylenetetrahydrofolate + Dihydrolipolprotein | cytosol | 2.1.2.10 | - | -
rxn06493: dihydrolipoylprotein:NAD+ oxidoreductase | NAD + Dihydrolipolprotein <-> NADH + H+ + Lipoylprotein | cytosol | 1.8.1.4 | - | -
rxn06377: glycine:lipoylprotein oxidoreductase (decarboxylating and | Glycine + H+ + Lipoylprotein -> CO2 + S-Aminomethyldihydrolipoylprotein | cytosol | 1.4.4.2 | - | -
rxn00274: Succinyl-CoA:glycine C-succinyl-transferase(decarboxylating) | CoA + L-2-Amino-acetoacetate -> Acetyl-CoA + Glycine | cytosol | 2.3.1.29, 2.3.1.37 | - | -
rxn00337: ATP:L-aspartate 4-phosphotransferase | ATP + L-Aspartate + H+ <-> ADP + 4-Phospho-L-aspartate | cytosol | 2.7.2.4 | - | -
rxn01643: L-Aspartate-4-semialdehyde:NADP+ oxidoreductase (phosphorylating) | NADP + Phosphate + L-Aspartate4-semialdehyde <-> NADPH + 4-Phospho-L-aspartate | cytosol | 1.2.1.11 | - | -
rxn00420: L-O-Phosphoserine phosphohydrolase | H2O + phosphoserine -> Phosphate + L-Serine + H+ | cytosol | 3.1.3.3 | - | -
rxn00433: Sarcosine:oxygen oxidoreductase (demethylating) | H2O + O2 + Sarcosine -> H2O2 + Glycine + Formaldehyde | cytosol | 1.5.3.1 | - | -
rxn01068: L-Threonine:NAD+ oxidoreductase | NADH + H+ + L-2-Amino-acetoacetate -> NAD + L-Threonine | cytosol | 1.1.1.103 | - | -
rxn01301: L-Homoserine:NAD+ oxidoreductase | NADH + H+ + L-Aspartate4-semialdehyde -> NAD + L-Homoserine | cytosol | 1.1.1.3 | - | -
rxn01300: ATP:L-homoserine O-phosphotransferase | ATP + L-Homoserine -> ADP + O-Phospho-L-homoserine | cytosol | 2.7.1.39 | - | -
rxn01069: O-Phospho-L-homoserine phospho-lyase (adding water) | H2O + O-Phospho-L-homoserine -> Phosphate + H+ + L-Threonine | cytosol | 4.2.3.1, 4.2.99.2 | - | -
rxn01302: L-Homoserine:NADP+ oxidoreductase | NADPH + H+ + L-Aspartate4-semialdehyde -> NADP + L-Homoserine | cytosol | 1.1.1.3 | - | -
rxn04142: L-Allothreonine acetaldehyde-lyase | L-Allothreonine -> Glycine + Acetaldehyde | cytosol | 4.1.2.5 | - | -
rxn01101: 3-Phospho-D-glycerate:NAD+ 2-oxidoreductase | NADH + H+ + 3-Phosphonooxypyruvate -> NAD + 3-Phosphoglycerate | cytosol | 1.1.1.95 | - | -
rxn02914: 3-Phosphoserine:2-oxoglutarate aminotransferase | 2-Oxoglutarate + phosphoserine <-> L-Glutamate + 3-Phosphonooxypyruvate | cytosol | 2.6.1.52 | - | -
rxn04786: L-2,4-diaminobutyrate:2-oxoglutarate 4-aminotransferase | L-Glutamate + L-Aspartate4-semialdehyde <-> 2-Oxoglutarate + L-2,4-Diaminobutyrate | cytosol | 2.6.1.76 | - | -
rxn07465: L-2,4-diaminobutanoate carboxy-lyase | H+ + L-2,4-Diaminobutyrate -> CO2 + 1,3-Propanediamine | cytosol | 4.1.1.86 | - | -